# Coenzyme metabolism > tetrahydrofolate metabolism > tetrahydrofolate (THF) interconversions > bifunctional 5,10-methylene-THF dehydrogenase and 5,10-methenyl-THF cyclohydrolase

Organism: Setaria viridis
Source: MapMan bin assignment (PLAZA 5.0)

Genes assigned to this bin (3):
- LOC117845047 (bifunctional protein FolD 2)
- LOC117846067 (bifunctional protein FolD 4, chloroplastic)
- LOC117848495 (bifunctional protein FolD 2)

Identifier: 7.5.7.2
Parent bin: Coenzyme metabolism > tetrahydrofolate metabolism > tetrahydrofolate (THF) interconversions
